Organism: Mycolicibacterium sarraceniae. Proteins placed by automatic annotation (unreviewed entries).

Sub-pathway: D-glyceraldehyde 3-phosphate and beta-D-fructose 6-phosphate from D-ribose 5-phosphate and D-xylulose 5-phosphate (non-oxidative stage)
Step 2 of 3: transaldolase (EC 2.2.1.2). Genes: tal (MSAR_44230, A0A7I7SWB8)
  D-sedoheptulose 7-phosphate + D-glyceraldehyde 3-phosphate = D-erythrose 4-phosphate + beta-D-fructose 6-phosphate [RHEA:17053]

Sub-pathway: D-ribulose 5-phosphate from D-glucose 6-phosphate (oxidative stage)
Step 1 of 3: glucose-6-phosphate dehydrogenase (NADP(+)) (EC 1.1.1.49); glucose-6-phosphate dehydrogenase [NAD(P)(+)] (EC 1.1.1.363). Genes: zwf_1 (MSAR_32060, A0A7I7STW8), zwf_2 (MSAR_44240, A0A7I7SWY5)
  D-glucose 6-phosphate + NADP(+) = 6-phospho-D-glucono-1,5-lactone + NADPH + H(+) [RHEA:15841]
Step 2 of 3: 6-phosphogluconolactonase (EC 3.1.1.31). Genes: pgl (MSAR_44260, A0A7I7SXG2)
  6-phospho-D-glucono-1,5-lactone + H2O = 6-phospho-D-gluconate + H(+) [RHEA:12556]
Step 3 of 3: phosphogluconate dehydrogenase (NADP(+)-dependent, decarboxylating) (EC 1.1.1.44). Genes: gnd (MSAR_39050, A0A7I7SX34)
  6-phospho-D-gluconate + NADP(+) = D-ribulose 5-phosphate + CO2 + NADPH [RHEA:10116]

Not placed at a step:
Other members. Genes: MSAR_42600 (A0A7I7SVT1)

Pathway: pentose phosphate pathway (carbohydrate degradation) in Mycolicibacterium sarraceniae.
